Cellular respiration > oxidative phosphorylation > NADH dehydrogenase complex > non-core modules > alpha subcomplex > component NDUFA7
Carpinus fangiana, MapMan bin assignment (PLAZA 5.0)

Identifier: 2.4.1.4.1.6
Parent bin: Cellular respiration > oxidative phosphorylation > NADH dehydrogenase complex > non-core modules > alpha subcomplex

Genes assigned to this bin (1):
- Cfa019348
